Reactions with no subsystem in Corynebacterium spheniscorum J11 PG 39
Subsystem of EMBL GEMs Corynebacterium spheniscorum J11 PG 39, a genome-scale metabolic model of Corynebacterium spheniscorum J11 PG 39. It holds 9 reactions and 7 genes.

- (S)-3-Hydroxydodecanoyl-CoA <=> H2O + Trans Dodec 2 enoyl CoA in the cytosol. 3 hydroxyacyl CoA dehydratase  3 hydroxydodecanoyl CoA, encoded by WP_092286780.1 or WP_092286828.1.
- 4-Hydroxy-2-oxopentanoate => Acetaldehyde + Pyruvate in the cytosol. HOPNTAL3 (EC 4.1.3.39), no gene assigned.
- H+ + NADH + Ammonium + Pyruvate => L-Alanine + H2O + NAD+ in the cytosol. L-alanine dehydrogenase (EC 1.4.1.1), encoded by WP_092283933.1.
- 0.000215957 10-Formyltetrahydrofolate + 0.497466 L-Alanine + 0.000215957 S-Adenosyl-L-methionine + 0.286451 L-Arginine + 0.233442 L-Asparagine + 0.233442 L-Aspartate + 52.4155 ATP + 0.00504062 Calcium + 0.00504062 Chloride + 0.000557809 CoA + 9.68419e-05 Co2+ + 0.129292 CTP + 0.000686609 Cu2+ + 0.0886878 L-Cysteine + 0.0253397 DATP + 0.0261638 DCTP + 0.0261638 DGTP + 0.0253397 DTTP + 0.000215957 FAD + 0.00650293 Fe2+ + 0.00756142 Fe3+ + 0.254849 L-Glutamine + 0.254849 L-Glutamate + 0.59329 Glycine + 0.208303 GTP + 47.0666 H2O + 0.0917461 L-Histidine + 0.281354 L-Isoleucine + 0.189029 Potassium + 0.436303 L-Leucine + 0.332324 L-Lysine + 0.148832 L-Methionine + 0.00840103 Magnesium + 0.000215957 5,10-Methylenetetrahydrofolate + 0.000669178 Mn2+ + 9.68419e-05 Menaquinol 8 + 0.00177318 NAD+ + 0.000432883 NADP+ + 0.179414 L-Phenylalanine + 0.214074 L-Proline + 0.000215957 Pyridoxal 5'-phosphate + 0.000215957 Riboflavin + 0.208977 L-Serine + 0.004201 Sulfate + 0.000215957 5,6,7,8-Tetrahydrofolate + 0.000215957 Thiamine diphosphate + 0.245675 L-Threonine + 0.0550478 L-Tryptophan + 0.133541 L-Tyrosine + 0.0968419 Undecaprenyl-diphospho-N-acetylmuramoyl-(N-acetylglucosamine)-L-ala-D-glu-meso-2,6-diaminopimeloyl-D-ala-D-ala + 0.139553 UTP + 0.409798 L-Valine + 0.000330231 Zinc => 52.2462 ADP + 52.2462 H+ + 52.242 Phosphate + 0.749462 Diphosphate in the cytosol. Biomass reaction, no gene assigned.
- (S)-2-Acetolactate + H+ + NADPH => (R)-2,3-Dihydroxy-3-methylbutanoate + NADP+ in the cytosol. Acetohydroxy acid isomeroreductase (EC 1.1.1.86), encoded by WP_092285214.1.
- Nicotinate D-ribonucleotide + Diphosphate <=> H+ + Nicotinate + 5-Phospho-alpha-D-ribose 1-diphosphate in the cytosol. Nicotinate phosphoribosyltransferase, encoded by WP_092283876.1.
- 3-Phospho-D-glycerate <=> D-Glycerate 2-phosphate in the cytosol. Phosphoglycerate mutase (EC 5.4.2.12), encoded by WP_092284011.1.
- D-Glucose 6-phosphate + H2O => D-Glucose + Phosphate in the cytosol. PPGKr (EC 3.1.3.9), encoded by WP_092286286.1.
- 2 Reduced glutathione + S-Sulfo-L-cysteine <=> L-Cysteine + Oxidized glutathione + H+ + Sulfite in the cytosol. SCYSSL, no gene assigned.